(R)-pantothenate biosynthesis in Aequoribacter fuscus

Class: Cofactor biosynthesis. Proteins placed by automatic annotation (unreviewed entries).

Sub-pathway: (R)-pantoate from 3-methyl-2-oxobutanoate
Step 1 of 2: 3-methyl-2-oxobutanoate hydroxymethyltransferase (EC 2.1.2.11). Genes: panB (IMCC3088_1957, F3L333)
  (6R)-5,10-methylene-5,6,7,8-tetrahydrofolate + 3-methyl-2-oxobutanoate + H2O = 2-dehydropantoate + (6S)-5,6,7,8-tetrahydrofolate [RHEA:11824]
Step 2 of 2: 2-dehydropantoate 2-reductase (EC 1.1.1.169). Genes: IMCC3088_1408 (F3L1R8)
  (R)-pantoate + NADP(+) = 2-dehydropantoate + NADPH + H(+) [RHEA:16233]

Sub-pathway: beta-alanine from L-aspartate
Step 1 of 1: aspartate 1-decarboxylase (EC 4.1.1.11). Genes: panD (IMCC3088_1937, F3L313)
  L-aspartate + H(+) = beta-alanine + CO2 [RHEA:19497]

Sub-pathway: (R)-pantothenate from (R)-pantoate and beta-alanine
Step 1 of 1: pantoate--beta-alanine ligase (AMP-forming) (EC 6.3.2.1). Genes: panC (IMCC3088_1958, F3L334)
  (R)-pantoate + beta-alanine + ATP = (R)-pantothenate + AMP + diphosphate + H(+) [RHEA:10912]
